Organism: Colletotrichum tanaceti. Proteins placed by automatic annotation (unreviewed entries).

Sub-pathway: L-glutamate 5-semialdehyde from L-glutamate
Step 2 of 2: glutamate-5-semialdehyde dehydrogenase (EC 1.2.1.41). Genes: pro1 (CTA1_5700, A0A4U6XAL6)
  L-glutamate 5-semialdehyde + phosphate + NADP(+) = L-glutamyl 5-phosphate + NADPH + H(+) [RHEA:19541]

Sub-pathway: L-glutamate 5-semialdehyde from L-ornithine
Step 1 of 1: ornithine aminotransferase (EC 2.6.1.13). Genes: otaA (CTA1_8083, A0A4U6XEU0)
  a 2-oxocarboxylate + L-ornithine = L-glutamate 5-semialdehyde + an L-alpha-amino acid [RHEA:13877]

Sub-pathway: L-proline from L-glutamate 5-semialdehyde
Step 1 of 1: pyrroline-5-carboxylate reductase (EC 1.5.1.2). Genes: proC (CTA1_5166, A0A4U6XRE9), P5CR (CTA1_7995, A0A4V6DHS3)
  L-proline + NADP(+) = (S)-1-pyrroline-5-carboxylate + NADPH + 2 H(+) [RHEA:14109]

Pathway: L-proline biosynthesis (amino-acid biosynthesis) in Colletotrichum tanaceti.
